One subsystem of EMBL GEMs Hymenobacter psychrotolerans DSM 18569, a genome-scale metabolic model of Hymenobacter psychrotolerans DSM 18569: 11 reactions and 14 genes.
The model file names no subsystems; reactions are grouped by the subsystem or pathway that their identifiers have in BiGG, VMH, KEGG or MetaCyc, so a group may be only a fragment of its pathway.

reaction | equation | compartment | EC | gene rule | PMID
Oxoglutarate dehydrogenase (dihydrolipoamide S-succinyltransferase) | CoA + S Succinyldihydrolipoamide => Succinyl-CoA + Dihydrolipoamide | cytosol | 2.3.1.61 | WP_073286002.1 | -
Succinyl-CoA synthetase (ADP-forming) | ATP + CoA + Succinate <=> ADP + Phosphate + Succinyl-CoA | cytosol | 6.2.1.5 | WP_073283193.1 and WP_073288986.1 | -
Fumarase | Fumarate + H2O <=> L-Malate | cytosol | 4.2.1.2 | WP_073286983.1 | -
Malate dehydrogenase | L-Malate + NAD+ <=> H+ + NADH + Oxaloacetate | cytosol | 1.1.1.37 | WP_073281308.1 or WP_073286594.1 | -
Citrate synthase | Acetyl-CoA + H2O + Oxaloacetate => Citrate + CoA + H+ | cytosol | 2.3.3.3 | WP_073281558.1 | -
Aconitase | Citrate <=> Isocitrate | cytosol | 4.2.1.3 | WP_073283118.1 | -
Isocitrate dehydrogenase (NADP) | Isocitrate + NADP+ <=> 2-Oxoglutarate + CO2 + NADPH | cytosol | 1.1.1.42 | WP_073282336.1 or WP_073287778.1 | -
2-Oxogluterate dehydrogenase | 2-Oxoglutarate + CoA + NAD+ => CO2 + NADH + Succinyl-CoA | cytosol | 2.3.1.61 | WP_073285999.1 and WP_073286002.1 and WP_073286020.1 | -
2 oxoglutarate decarboxylase | 2-Oxoglutarate + H+ => CO2 + Succinic semialdehyde | cytosol | 4.1.1.71 | WP_073284437.1 or WP_073285999.1 | -
Malate dehydrogenase (ubiquinone 8 as acceptor) | L-Malate + Ubiquinone-8 => Oxaloacetate + Ubiquinol-8 | cytosol | - | WP_073287663.1 | -
Malate dehydrogenase (menaquinone 8 as acceptor) | L-Malate + Menaquinone 8 => Menaquinol 8 + Oxaloacetate | cytosol | - | WP_073287663.1 | -

Genes: WP_073283118.1, WP_073286002.1, WP_073285999.1, WP_073286020.1, WP_073281558.1, WP_073286983.1, WP_073282336.1, WP_073287778.1, WP_073281308.1, WP_073286594.1, WP_073287663.1, WP_073284437.1, WP_073283193.1, WP_073288986.1

Subsystem: Citric Acid Cycle